Lelliottia_amnigena_S22_bc22__testmultiplegenomes_RAST_fbamodel_SEED_model (TheMEMOLab/SalmonMicrobialGenomeAtlas_SMGA): Fatty Acid Degradation
Organism: Lelliottia amnigena
9 reactions and 8 genes.
The model file names no subsystems; reactions are grouped by the subsystem or pathway that their identifiers have in BiGG, VMH, KEGG or MetaCyc, so a group may be only a fragment of its pathway.

- 2 Acetyl-CoA → CoA + Acetoacetyl-CoA in the cytosol_0. Acetyl-CoA:acetyl-CoA C-acetyltransferase (EC 2.3.1.9), encoded by Lelliottia_amnigena_S22_bc22__testmultiplegenomes.RAST.CDS.3326 or (Lelliottia_amnigena_S22_bc22__testmultiplegenomes.RAST.CDS.3830 or Lelliottia_amnigena_S22_bc22__testmultiplegenomes.RAST.CDS.3829 or Lelliottia_amnigena_S22_bc22__testmultiplegenomes.RAST.CDS.2595).
- NAD + (S)-3-Hydroxybutyryl-CoA ⇌ NADH + H+ + Acetoacetyl-CoA in the cytosol_0. (S)-3-Hydroxybutanoyl-CoA:NAD+ oxidoreductase (EC 1.1.1.211, 1.1.1.35), encoded by (Lelliottia_amnigena_S22_bc22__testmultiplegenomes.RAST.CDS.3831 or Lelliottia_amnigena_S22_bc22__testmultiplegenomes.RAST.CDS.2596) or (Lelliottia_amnigena_S22_bc22__testmultiplegenomes.RAST.CDS.2596 or Lelliottia_amnigena_S22_bc22__testmultiplegenomes.RAST.CDS.3831).
- (S)-3-Hydroxybutyryl-CoA → H2O + Crotonyl-CoA in the cytosol_0. (S)-3-Hydroxybutanoyl-CoA hydro-lyase (EC 4.2.1.-, 4.2.1.17, 4.2.1.55), encoded by Lelliottia_amnigena_S22_bc22__testmultiplegenomes.RAST.CDS.3831 or Lelliottia_amnigena_S22_bc22__testmultiplegenomes.RAST.CDS.2596.
- FAD + H+ + Octanoyl-CoA ⇌ FADH2 + (2E)-Octenoyl-CoA in the cytosol_0. Octanoyl-CoA:oxygen 2-oxidoreductase (EC 1.3.3.6, 1.3.99.-, 1.3.99.13), encoded by Lelliottia_amnigena_S22_bc22__testmultiplegenomes.RAST.CDS.1477 or Lelliottia_amnigena_S22_bc22__testmultiplegenomes.RAST.CDS.1476.
- FAD + H+ + Decanoyl-CoA ⇌ FADH2 + (2E)-Decenoyl-CoA in the cytosol_0. Decanoyl-CoA:(acceptor) 2,3-oxidoreductase (EC 1.3.3.6, 1.3.99.-, 1.3.99.13), encoded by Lelliottia_amnigena_S22_bc22__testmultiplegenomes.RAST.CDS.1476 or Lelliottia_amnigena_S22_bc22__testmultiplegenomes.RAST.CDS.1477.
- FAD + H+ + Myristoyl-CoA ⇌ FADH2 + (2E)-Tetradecenoyl-CoA in the cytosol_0. Tetradecanoyl-CoA:(acceptor) 2,3-oxidoreductase (EC 1.3.3.6, 1.3.99.-, 1.3.99.13), encoded by Lelliottia_amnigena_S22_bc22__testmultiplegenomes.RAST.CDS.1476 or Lelliottia_amnigena_S22_bc22__testmultiplegenomes.RAST.CDS.1477.
- (S)-3-Hydroxybutyryl-CoA ⇌ (R)-3-Hydroxybutanoyl-CoA in the cytosol_0. (S)-3-Hydroxybutanoyl-CoA 3-epimerase (EC 5.1.2.3), encoded by Lelliottia_amnigena_S22_bc22__testmultiplegenomes.RAST.CDS.3831 or Lelliottia_amnigena_S22_bc22__testmultiplegenomes.RAST.CDS.2596.
- FAD + H+ + Palmitoyl-CoA ⇌ FADH2 + (2E)-Hexadecenoyl-CoA in the cytosol_0. Palmitoyl-CoA:oxygen 2-oxidoreductase (EC 1.3.3.6, 1.3.8.9, 1.3.99.-), encoded by Lelliottia_amnigena_S22_bc22__testmultiplegenomes.RAST.CDS.1477 or Lelliottia_amnigena_S22_bc22__testmultiplegenomes.RAST.CDS.1476.
- FAD + H+ + Hexanoyl-CoA ⇌ FADH2 + (2E)-Hexenoyl-CoA in the cytosol_0. Hexanoyl-CoA:(acceptor) 2,3-oxidoreductase (EC 1.3.3.6, 1.3.8.1, 1.3.99.-), encoded by Lelliottia_amnigena_S22_bc22__testmultiplegenomes.RAST.CDS.1477 or Lelliottia_amnigena_S22_bc22__testmultiplegenomes.RAST.CDS.1476.

Genes: Lelliottia_amnigena_S22_bc22__testmultiplegenomes.RAST.CDS.3326, Lelliottia_amnigena_S22_bc22__testmultiplegenomes.RAST.CDS.3830, Lelliottia_amnigena_S22_bc22__testmultiplegenomes.RAST.CDS.3829, Lelliottia_amnigena_S22_bc22__testmultiplegenomes.RAST.CDS.2595, Lelliottia_amnigena_S22_bc22__testmultiplegenomes.RAST.CDS.3831, Lelliottia_amnigena_S22_bc22__testmultiplegenomes.RAST.CDS.2596, Lelliottia_amnigena_S22_bc22__testmultiplegenomes.RAST.CDS.1477, Lelliottia_amnigena_S22_bc22__testmultiplegenomes.RAST.CDS.1476